# Lipoic acid metabolism - Rickettsia conorii
KEGG pathway rco00785
Organism: Rickettsia conorii (Prokaryotes > Bacteria > Alphaproteobacteria > Rickettsia)
Derived from the reference map by orthology, which does not show that the pathway is active here.
Class: Metabolism > Metabolism of cofactors and vitamins

Pyruvate oxidation, pyruvate => acetyl-CoA (module M00307, complete in this genome):
1) Pyruvate + Thiamin diphosphate => 2-(alpha-Hydroxyethyl)thiamine diphosphate. Pyruvate + Thiamin diphosphate <=> 2-(alpha-Hydroxyethyl)thiamine diphosphate + CO2 (R00014, EC 1.2.4.1). Catalysed by pyruvate dehydrogenase E1 component subunit alpha: pdhA (RC0347); pyruvate dehydrogenase E1 component subunit beta: pdhB (RC0348).
2) 2-(alpha-Hydroxyethyl)thiamine diphosphate + Enzyme N6-(lipoyl)lysine <=> [Dihydrolipoyllysine-residue acetyltransferase] S-acetyldihydrolipoyllysine + Thiamin diphosphate (R03270, EC 1.2.4.1). Catalysed by pyruvate dehydrogenase E1 component subunit alpha: pdhA; pyruvate dehydrogenase E1 component subunit beta: pdhB.
3) [Dihydrolipoyllysine-residue acetyltransferase] S-acetyldihydrolipoyllysine => Acetyl-CoA + Enzyme N6-(dihydrolipoyl)lysine. Acetyl-CoA + Enzyme N6-(dihydrolipoyl)lysine <=> CoA + [Dihydrolipoyllysine-residue acetyltransferase] S-acetyldihydrolipoyllysine (R02569, EC 2.3.1.12). Catalysed by pyruvate dehydrogenase E2 component (dihydrolipoyllysine-residue acetyltransferase): pdhC (RC0764).
  Alternative to steps 1-3: Pyruvate => Acetyl-CoA. Pyruvate + CoA + NAD+ <=> Acetyl-CoA + CO2 + NADH + H+ (R00209, EC 1.2.1.104). Catalysed by pyruvate dehydrogenase E1 component subunit alpha: pdhA; pyruvate dehydrogenase E1 component subunit beta: pdhB; dihydrolipoyl dehydrogenase: pdhD (RC0693), pdhD (RC1239); pyruvate dehydrogenase E2 component (dihydrolipoyllysine-residue acetyltransferase): pdhC.
4) Enzyme N6-(dihydrolipoyl)lysine <=> Enzyme N6-(lipoyl)lysine. Enzyme N6-(dihydrolipoyl)lysine + NAD+ <=> Enzyme N6-(lipoyl)lysine + NADH + H+ (R07618, EC 1.8.1.4). Catalysed by dihydrolipoyl dehydrogenase: pdhD.

Lipoic acid biosynthesis, plants and bacteria, octanoyl-ACP => dihydrolipoyl-E2/H (module M00881, complete in this genome):
1) Octanoyl-[acp] => [Lipoyl-carrier protein E2]-N6-octanoyl-L-lysine. Octanoyl-[acp] + Lipoyl-carrier protein E2 <=> [Lipoyl-carrier protein E2]-N6-octanoyl-L-lysine + Acyl-carrier protein (R12427, EC 2.3.1.181). Catalysed by lipoyl(octanoyl) transferase: lipB (RC1357).
2) [Lipoyl-carrier protein E2]-N6-octanoyl-L-lysine => Enzyme N6-(dihydrolipoyl)lysine. [Lipoyl-carrier protein E2]-N6-octanoyl-L-lysine + [Fe-S] cluster scaffold protein carrying a [4Fe-4S]2+ cluster + 2 S-Adenosyl-L-methionine + 2 Reduced [2Fe-2S] ferredoxin + 8 H+ <=> Enzyme N6-(dihydrolipoyl)lysine + [Fe-S] cluster scaffold protein + 2 Hydrogen sulfide + 4 Fe2+ + 2 L-Methionine + 2 5'-Deoxyadenosine + 2 Oxidized [2Fe-2S] ferredoxin (R12423, EC 2.8.1.8). Catalysed by lipoyl synthase: lipA (RC1145).
3) From the substrate of step 1: Octanoyl-[acp] => [Glycine cleavage system H]-N6-octanoyl-L-lysine. Octanoyl-[acp] + Glycine cleavage system H <=> [Glycine cleavage system H]-N6-octanoyl-L-lysine + Acyl-carrier protein (R12428, EC 2.3.1.181). Catalysed by lipoyl(octanoyl) transferase: lipB.
4) [Glycine cleavage system H]-N6-octanoyl-L-lysine => Dihydrolipoylprotein. [Glycine cleavage system H]-N6-octanoyl-L-lysine + [Fe-S] cluster scaffold protein carrying a [4Fe-4S]2+ cluster + 2 S-Adenosyl-L-methionine + 2 Reduced [2Fe-2S] ferredoxin + 8 H+ <=> Dihydrolipoylprotein + [Fe-S] cluster scaffold protein + 2 Hydrogen sulfide + 4 Fe2+ + 2 L-Methionine + 2 5'-Deoxyadenosine + 2 Oxidized [2Fe-2S] ferredoxin (R12424, EC 2.8.1.8). Catalysed by lipoyl synthase: lipA.

Further reactions:
  Dihydrolipoylprotein <=> Lipoylprotein. Dihydrolipoylprotein + NAD+ <=> Lipoylprotein + NADH + H+ (R03815, EC 1.8.1.4). Catalysed by dihydrolipoyl dehydrogenase: pdhD.
  2-Oxoglutarate + Thiamin diphosphate => 3-Carboxy-1-hydroxypropyl-ThPP. 2-Oxoglutarate + Thiamin diphosphate <=> 3-Carboxy-1-hydroxypropyl-ThPP + CO2 (R00621, EC 1.2.4.2). Catalysed by 2-oxoglutarate dehydrogenase E1 component: sucA (RC0227).
  3-Carboxy-1-hydroxypropyl-ThPP + Enzyme N6-(lipoyl)lysine <=> [Dihydrolipoyllysine-residue succinyltransferase] S-succinyldihydrolipoyllysine + Thiamin diphosphate (R03316, EC 1.2.4.2). Catalysed by 2-oxoglutarate dehydrogenase E1 component: sucA.
  [Dihydrolipoyllysine-residue succinyltransferase] S-glutaryldihydrolipoyllysine => Enzyme N6-(dihydrolipoyl)lysine + Glutaryl-CoA. Glutaryl-CoA + Enzyme N6-(dihydrolipoyl)lysine <=> CoA + [Dihydrolipoyllysine-residue succinyltransferase] S-glutaryldihydrolipoyllysine (R02571, EC 2.3.1.61). Catalysed by 2-oxoglutarate dehydrogenase E2 component (dihydrolipoamide succinyltransferase): sucB (RC0226).
  [Dihydrolipoyllysine-residue succinyltransferase] S-succinyldihydrolipoyllysine => Succinyl-CoA + Enzyme N6-(dihydrolipoyl)lysine. Succinyl-CoA + Enzyme N6-(dihydrolipoyl)lysine <=> CoA + [Dihydrolipoyllysine-residue succinyltransferase] S-succinyldihydrolipoyllysine (R02570, EC 2.3.1.61). Catalysed by 2-oxoglutarate dehydrogenase E2 component (dihydrolipoamide succinyltransferase): sucB.

Modules complete in this genome:
  Pyruvate oxidation, pyruvate => acetyl-CoA (M00307)
  Lipoic acid biosynthesis, plants and bacteria, octanoyl-ACP => dihydrolipoyl-E2/H (M00881)
